Organism: Neptunomonas concharum JCM17730, genome GCF_008630635.1 (Gammaproteobacteria); 9 of 12 orthologous groups of one pathway present.

- MetL1, Aspartate kinase (COG0527; EC 2.7.2.4): F0U83_RS00800 (WP_138986059.1, 477 aa), F0U83_RS02930 (WP_138986447.1, 411 aa)
  L-aspartate + ATP = 4-phospho-L-aspartate + ADP
- Asd, Aspartate-semialdehyde dehydrogenase (COG0136; EC 1.2.1.11): F0U83_RS09685 (WP_138987721.1, 340 aa), F0U83_RS09690 (WP_138987720.1, 371 aa)
  L-aspartate 4-semialdehyde + phosphate + NADP(+) = 4-phospho-L-aspartate + NADPH + H(+)
- DapA, 4-hydroxy-tetrahydrodipicolinate synthase (COG0329; EC 4.3.3.7): F0U83_RS07125 (WP_138988383.1, 292 aa)
  L-aspartate 4-semialdehyde + pyruvate = (2S,4S)-4-hydroxy-2,3,4,5-tetrahydrodipicolinate + H2O + H(+)
- DapB, 4-hydroxy-tetrahydrodipicolinate reductase (COG0289; EC 1.17.1.8): F0U83_RS02250 (WP_138986321.1, 266 aa)
  (1) (S)-2,3,4,5-tetrahydrodipicolinate + NAD(+) + H2O = (2S,4S)-4-hydroxy-2,3,4,5-tetrahydrodipicolinate + NADH + H(+). (2) (S)-2,3,4,5-tetrahydrodipicolinate + NADP(+) + H2O = (2S,4S)-4-hydroxy-2,3,4,5-tetrahydrodipicolinate + NADPH + H(+)
- DapD, Tetrahydrodipicolinate N-succinyltransferase (COG2171; EC 2.3.1.117): F0U83_RS13955 (WP_138987851.1, 343 aa)
  (S)-2,3,4,5-tetrahydrodipicolinate + succinyl-CoA + H2O = (S)-2-succinylamino-6-oxoheptanedioate + CoA
- DapF, Diaminopimelate epimerase (COG0253; EC 5.1.1.7): F0U83_RS01380 (WP_138986165.1, 277 aa)
  (2S,6S)-2,6-diaminopimelate = meso-2,6-diaminopimelate
- LysA, Diaminopimelate decarboxylase (COG0019; EC 4.1.1.20): F0U83_RS01375 (WP_138986164.1, 417 aa), F0U83_RS03845 (WP_138986609.1, 410 aa), F0U83_RS10310 (WP_138987619.1, 385 aa)
  meso-2,6-diaminopimelate + H(+) = L-lysine + CO2
- ARO8, 2-aminoadipate aminotransferase (COG1167; EC 2.6.1.39): F0U83_RS01795 (WP_170221698.1, 382 aa), F0U83_RS07785 (WP_138987230.1, 489 aa), F0U83_RS10335 (WP_138987614.1, 478 aa), F0U83_RS10570 (WP_138987572.1, 470 aa), F0U83_RS10585 (WP_138987569.1, 464 aa), F0U83_RS14810 (WP_138989005.1, 474 aa)
  L-2-aminoadipate + 2-oxoglutarate = 2-oxoadipate + L-glutamate
- LysX, LysW-2-aminoadipate ligase (COG0189; EC 6.3.2.43): F0U83_RS01490 (WP_138986185.1, 318 aa), F0U83_RS04935 (WP_138988807.1, 301 aa), F0U83_RS07625 (WP_138987200.1, 485 aa)
  [amino-group carrier protein]-C-terminal-L-glutamate + L-2-aminoadipate + ATP = [amino-group carrier protein]-C-terminal-N-(1,4-dicarboxybutan-1-yl)-L-glutamine + ADP + phosphate + H(+)
Not found in this genome: AbgB (COG1473), Lys2b (COG3320), Saccharopine reductase (COG1748)

Pathway or system: Lysine biosynthesis.
